Molybdopterin biosynthesis in Janibacter hoylei PVAS-1

Class: Cofactor biosynthesis. Proteins placed by automatic annotation (unreviewed entries).

Member: molybdopterin molybdotransferase (EC 2.10.1.1). Genes: CWN80_01425 (K1E855)
  adenylyl-molybdopterin + molybdate = Mo-molybdopterin + AMP + H(+) [RHEA:35047]
Member: GTP 3',8-cyclase (EC 4.1.99.22). Genes: moaA (CWN80_01450, K1E850)
  GTP + AH2 + S-adenosyl-L-methionine = (8S)-3',8-cyclo-7,8-dihydroguanosine 5'-triphosphate + 5'-deoxyadenosine + L-methionine + A + H(+) [RHEA:49576]
Member: cyclic pyranopterin monophosphate synthase (EC 4.6.1.17). Genes: moaC (CWN80_01430, K1E3M7)
  (8S)-3',8-cyclo-7,8-dihydroguanosine 5'-triphosphate = cyclic pyranopterin phosphate + diphosphate [RHEA:49580]
